Organism: Coffea canephora
Source: MapMan bin assignment (PLAZA 5.0)

Genes assigned to this bin (3):
- Cc07_g10610
- Cc00_g17410
- Cc00_g08390

MapMan bin: Protein modification > protein folding > peptidyl-prolyl isomerase (Parvulin)
Identifier: 18.13.4
Parent bin: Protein modification > protein folding
